Ubiquinone biosynthesis in Gracilariopsis chorda

Class: Cofactor biosynthesis. Proteins placed by automatic annotation (unreviewed entries).

Member: 2-methoxy-6-polyprenyl-1,4-benzoquinol methylase (EC 2.1.1.201). Genes: BWQ96_09700 (A0A2V3IET2), BWQ96_08689 (A0A2V3IHQ2)
  a 2-methoxy-6-(all-trans-polyprenyl)benzene-1,4-diol + S-adenosyl-L-methionine = a 5-methoxy-2-methyl-3-(all-trans-polyprenyl)benzene-1,4-diol + S-adenosyl-L-homocysteine + H(+) [RHEA:28286]
Member: 3-demethylubiquinol 3-O-methyltransferase (EC 2.1.1.64); polyprenyldihydroxybenzoate methyltransferase (EC 2.1.1.114). Genes: BWQ96_07497 (A0A2V3INT4)
  a 3-demethylubiquinol + S-adenosyl-L-methionine = a ubiquinol + S-adenosyl-L-homocysteine + H(+) [RHEA:44380]
  a 3-demethylubiquinone + S-adenosyl-L-methionine = a ubiquinone + S-adenosyl-L-homocysteine [RHEA:81215]
  a 3,4-dihydroxy-5-(all-trans-polyprenyl)benzoate + S-adenosyl-L-methionine = a 4-hydroxy-3-methoxy-5-(all-trans-polyprenyl)benzoate + S-adenosyl-L-homocysteine + H(+) [RHEA:44452]
Member: 4-hydroxybenzoate polyprenyltransferase (EC 2.5.1.39). Genes: BWQ96_03594 (A0A2V3IX12)
  an all-trans-polyprenyl diphosphate + 4-hydroxybenzoate = a 4-hydroxy-3-(all-trans-polyprenyl)benzoate + diphosphate [RHEA:44504]
Member: 3-demethoxyubiquinol 3-hydroxylase (EC 1.14.99.60). Genes: BWQ96_07968 (A0A2V3IJW9)
  a 5-methoxy-2-methyl-3-(all-trans-polyprenyl)benzene-1,4-diol + AH2 + O2 = a 3-demethylubiquinol + A + H2O [RHEA:50908]
Member: 4-hydroxy-3-methoxy-5-polyprenylbenzoate decarboxylase (EC 4.1.1.130). Genes: BWQ96_07431 (A0A2V3ILB7)
  a 4-hydroxy-3-methoxy-5-(all-trans-polyprenyl)benzoate + H(+) = a 2-methoxy-6-(all-trans-polyprenyl)phenol + CO2 [RHEA:81179]
Other members. Genes: BWQ96_03003 (A0A2V3IYK1)
